Menaquinone biosynthesis in Azorhizobium caulinodans ORS 571

Genome GCF_000010525.1 (Alphaproteobacteria); 5 of 12 orthologous groups present.

- MenH, 2-succinyl-6-hydroxy-2,4-cyclohexadiene-1-carboxylate synthase (COG0596; EC 4.2.99.20): AZC_RS02810 (WP_012169084.1, 256 aa), AZC_RS03570 (WP_244421786.1, 289 aa), AZC_RS06790 (WP_012169849.1, 269 aa), AZC_RS06800 (WP_012169851.1, 269 aa), AZC_RS06930 (WP_012169874.1, 280 aa), AZC_RS07125 (WP_043879031.1, 326 aa), AZC_RS07130 (WP_012169912.1, 275 aa), AZC_RS07145 (WP_244421807.1, 245 aa), AZC_RS07160 (WP_012169918.1, 277 aa), AZC_RS09540 (WP_012170368.1, 336 aa), AZC_RS09885 (WP_012170435.1, 371 aa), AZC_RS10975 (WP_052285912.1, 234 aa), AZC_RS12125 (WP_012170870.1, 265 aa), AZC_RS12355 (WP_012170913.1, 302 aa), AZC_RS12635 (WP_012170967.1, 292 aa), AZC_RS12910 (WP_012171022.1, 265 aa), AZC_RS13985 (WP_173363000.1, 278 aa), AZC_RS16230 (WP_070097009.1, 377 aa), AZC_RS17785 (WP_043879542.1, 258 aa), AZC_RS17800 (WP_012171984.1, 250 aa), AZC_RS19430 (WP_043879616.1, 285 aa), AZC_RS22070 (WP_012172822.1, 287 aa), AZC_RS23095 (WP_012173024.1, 263 aa)
- MenE/FadK, O-succinylbenzoic acid-CoA ligase (COG0318; EC 6.2.1.26): AZC_RS02940 (WP_012169110.1, 509 aa), AZC_RS07600 (WP_012170004.1, 541 aa), AZC_RS10680 (WP_012170589.1, 482 aa), AZC_RS14335 (WP_043879395.1, 513 aa), AZC_RS14865 (WP_012171398.1, 559 aa), AZC_RS15340 (WP_012171493.1, 549 aa), AZC_RS16990 (WP_244421873.1, 494 aa), AZC_RS17330 (WP_012171890.1, 581 aa), AZC_RS23250 (WP_043880660.1, 526 aa)
- FadM, 1,4-dihydroxy-2-naphthoyl-CoA hydrolase (COG0824; EC 3.1.2.28): AZC_RS01615 (WP_081433866.1, 158 aa), AZC_RS02640 (WP_043879944.1, 165 aa), AZC_RS16430 (WP_012171710.1, 143 aa), AZC_RS22975 (WP_043879785.1, 169 aa)
- Add, 6-amino-6-deoxyfutalosine deaminase (COG1816; EC 3.5.4.40): AZC_RS20085 (WP_052286022.1, 524 aa)
- MtnN, Futalosine hydrolase (COG0775; EC 3.2.2.26): AZC_RS19060 (WP_012172224.1, 221 aa)
Not found in this genome: MenF (COG1169), MenD (COG1165), MenC (COG1441), MenB (COG0447), MenA (COG1575), MqnA (COG1427), MqnD (COG2107)
